Organism: Callithrix jacchus

Receptors in cell-cell communication lists:
- FCGRT: listed by ConnectomeDB2025; inferred from the human pair; PMID 16605266
- LRP2: listed by ConnectomeDB2025; inferred from the human pair; PMID 8898021

Ligand: ALB